Faecalibacterium hominis (ex Afrizal et al. 2022) 13

Carbohydrate-active enzymes of this genome, by CAZy family (locus or protein name [GenBank protein]).
Taxonomy ID: 2881265
Lineage: cellular organisms; Bacteria; Bacillati; Bacillota; Clostridia; Eubacteriales; Oscillospiraceae; Faecalibacterium
Glycoside Hydrolases (GH) in 46 proteins; GlycosylTransferases (GT) in 30 proteins; Carbohydrate Esterases (CE) in 4 proteins; Carbohydrate-Binding Modules (CBM) in 6 proteins

GH1
  ACKXGA_11895 [XRE89110.1]
  ACKXGA_12595 [XRE89232.1]
  ACKXGA_05350 [XRE90657.1]
  ACKXGA_06845 [XRE90921.1]
  ACKXGA_06865 [XRE90925.1]
  ACKXGA_10205 [XRE88792.1]
  ACKXGA_12735 [XRE89259.1]
GH2
  ACKXGA_06795 [XRE90911.1]
  ACKXGA_11000 [XRE88935.1]
  ACKXGA_04155 [XRE90424.1]
  ACKXGA_00690 [XRE89769.1]
  ACKXGA_12725 [XRE89257.1]
  ACKXGA_11365 [XRE89007.1]
  ACKXGA_10295 [XRE88810.1]
  ACKXGA_05320 (UidA) [XRE90651.1]
  ACKXGA_05365 [XRE90658.1]
GH3
  ACKXGA_10265 [XRE88804.1]
  ACKXGA_01190 [XRE89862.1]
GH13
  ACKXGA_00385 [XRE89712.1]
  ACKXGA_12700 [XRE89252.1]
  ACKXGA_13745 (TreC) [XRE89446.1]
  ACKXGA_09370 [XRE88640.1]
  ACKXGA_14455 [XRE89570.1]
GH23
  ACKXGA_01590 [XRE89940.1]
GH25
  ACKXGA_02025 [XRE90024.1]
  ACKXGA_08860 [XRE88547.1]
  ACKXGA_04175 [XRE90428.1]
  ACKXGA_10755 [XRE88892.1]
GH28
  ACKXGA_06445 [XRE90848.1]
GH31
  ACKXGA_02900 [XRE90191.1]
GH32
  ACKXGA_09330 [XRE88632.1]
GH36
  ACKXGA_00680 [XRE89767.1]
  ACKXGA_12695 [XRE89251.1]
GH43
  ACKXGA_12720 [XRE89256.1]
  ACKXGA_06545 [XRE90868.1]
GH77
  ACKXGA_12860 (MalQ) [XRE91100.1]
  ACKXGA_03100 (MalQ) [XRE90231.1]
  ACKXGA_09070 (MalQ) [XRE88587.1]
GH78
  ACKXGA_12710 [XRE89254.1]
GH94
  ACKXGA_07550 [XRE88298.1]
GH105
  ACKXGA_06450 [XRE90849.1]
GH112
  ACKXGA_13620 (GnpA) [XRE89423.1]
GH190
  ACKXGA_04835 [XRE90555.1]
GT1
  ACKXGA_06870 [XRE90926.1]
GT2
  ACKXGA_04730 [XRE90535.1]
  ACKXGA_04565 [XRE90502.1]
  ACKXGA_04550 [XRE90499.1]
  ACKXGA_10460 [XRE88837.1]
  ACKXGA_12075 [XRE89143.1]
  ACKXGA_08045 [XRE88390.1]
  ACKXGA_04555 [XRE90500.1]
  ACKXGA_14260 [XRE89535.1]
  ACKXGA_04570 [XRE90503.1]
  ACKXGA_12400 [XRE89202.1]
GT2+GT2
  ACKXGA_07950 [XRE88374.1]
  ACKXGA_12395 [XRE89201.1]
GT4
  ACKXGA_06520 [XRE90863.1]
  ACKXGA_04665 [XRE90522.1]
  ACKXGA_04650 [XRE90519.1]
  ACKXGA_04675 [XRE90524.1]
  ACKXGA_04635 [XRE90516.1]
  ACKXGA_01220 [XRE89867.1]
  ACKXGA_04575 [XRE90504.1]
GT5
  ACKXGA_10790 [XRE88899.1]
GT28
  ACKXGA_11415 (MurG) [XRE89017.1]
GT35
  ACKXGA_00390 [XRE89713.1]
  ACKXGA_12835 [XRE89276.1]
GT51
  ACKXGA_05150 [XRE90617.1]
  ACKXGA_01050 [XRE89836.1]
GT119
  ACKXGA_11410 [XRE89016.1]
  ACKXGA_12885 [XRE89285.1]
  ACKXGA_05185 [XRE90624.1]
GT122
  ACKXGA_04560 [XRE90501.1]
CE4
  ACKXGA_01605 [XRE89943.1]
CE8
  ACKXGA_08725 [XRE88520.1]
CE9
  ACKXGA_10515 (NagA) [XRE88848.1]
  ACKXGA_11515 [XRE89036.1]
CBM13
  ACKXGA_08845 [XRE88544.1]
  ACKXGA_03050 [XRE90221.1]
CBM48+GH13
  ACKXGA_14450 (GlgB) [XRE89569.1]
  ACKXGA_10775 (GlgB) [XRE88896.1]
  ACKXGA_10725 (PulA) [XRE88886.1]
CBM50
  ACKXGA_04480 [XRE90486.1]